Smr3a
Organism: Mus musculus (translated from human by orthology)
Evidence: text mining, prediction, high-throughput screens or automatic expansion of pathway diagrams; not curated as such by hand
Identifier: Q61900
Protein name: Submaxillary gland androgen-regulated protein 3A

Text-mined or predicted regulation:
Transcription factors without a cited paper, each regulates transcription of Smr3a: Cebpa, Esr1, Tfap2c [PAZAR, DoRothEA confidence D]